AGORA2 Dysgonomonas mossii DSM 22836: Glycine, serine, alanine, and threonine metabolism
Organism: Dysgonomonas mossii DSM 22836
17 reactions and 17 genes.

1. aspartate kinase, irreversible
   L-aspartate + ATP => 4-Phospho-L-aspartate + ADP  (cytosol)
   Genes: thrA or HMPREF9456_RS04900 or HMPREF9456_RS06945

2. aspartate-semialdehyde dehydrogenase, EC 1.2.1.11
   L-Aspartate 4-semialdehyde + Nicotinamide adenine dinucleotide phosphate + hydrogenphosphate <=> 4-Phospho-L-aspartate + proton + Nicotinamide adenine dinucleotide phosphate - reduced  (cytosol)
   Genes: HMPREF9456_RS02885
   MetaNetX MNXR832

3. glycerate dehydrogenase, EC 1.1.1.29
   proton + 3-hydroxypyruvate + Nicotinamide adenine dinucleotide - reduced <=> D-glycerate + Nicotinamide adenine dinucleotide  (cytosol)
   Genes: HMPREF9456_RS02225
   MetaNetX MNXR2769

4. Glycerate dehydrogenase (NADP), EC 1.1.1.79, 1.1.1.81
   proton + 3-hydroxypyruvate + Nicotinamide adenine dinucleotide phosphate - reduced <=> D-glycerate + Nicotinamide adenine dinucleotide phosphate  (cytosol)
   Genes: HMPREF9456_RS02225
   MetaNetX MNXR3016

5. homoserine dehydrogenase (NADH), EC 1.1.1.3
   L-homoserine + Nicotinamide adenine dinucleotide <=> L-Aspartate 4-semialdehyde + proton + Nicotinamide adenine dinucleotide - reduced  (cytosol)
   Genes: thrA
   MetaNetX MNXR3044

6. homoserine dehydrogenase (NADPH), EC 1.1.1.3
   L-homoserine + Nicotinamide adenine dinucleotide phosphate <=> L-Aspartate 4-semialdehyde + proton + Nicotinamide adenine dinucleotide phosphate - reduced  (cytosol)
   Genes: thrA
   MetaNetX MNXR3045

7. 3-Phospho-D-glycerateNAD+ 2-oxidoreductase, EC 1.1.1.95
   3-Phospho-D-glycerate + Nicotinamide adenine dinucleotide <=> 3-phosphonatooxypyruvate(3-) + proton + Nicotinamide adenine dinucleotide - reduced  (cytosol)
   Genes: HMPREF9456_RS09155
   MetaNetX MNXR4184

8. Phosphoserine Transaminase, EC 2.6.1.52
   3-phosphonatooxypyruvate(3-) + L-glutamate => 2-Oxoglutarate + O-Phospho-L-serine  (cytosol)
   Genes: serC
   Rhea 14332; KEGG R04173; MetaNetX MNXR103225

9. Phosphoserine Phosphatase (L-Serine), EC 3.1.3.3
   Water + O-Phospho-L-serine => hydrogenphosphate + L-serine  (cytosol)
   Genes: serB
   Rhea 21211; KEGG R00582; MetaNetX MNXR103260

10. Glycine Hydroxymethyltransferase, Reversible, EC 2.1.2.1
   L-serine + 5,6,7,8-Tetrahydrofolate <=> Glycine + Water + 5,10-Methylenetetrahydrofolate  (cytosol)
   Genes: glyA or glyA
   Rhea 15484; KEGG R00945; MetaNetX MNXR100142

11. glycine-cleavage complex, EC 1.4.4.2
   Glycine + proton + Lipoylprotein => S-Aminomethyldihydrolipoylprotein + Carbon dioxide  (cytosol)
   Genes: gcvP
   MetaNetX MNXR55549

12. glycine cleavage complex, EC 2.1.2.10
   S-Aminomethyldihydrolipoylprotein + 5,6,7,8-Tetrahydrofolate => Dihydrolipolprotein + 5,10-Methylenetetrahydrofolate + Ammonium  (cytosol)
   Genes: gcvT and gcvH
   MetaNetX MNXR82977

13. glycine-cleavage complex, EC 1.8.1.4
   Dihydrolipolprotein + Nicotinamide adenine dinucleotide => proton + Lipoylprotein + Nicotinamide adenine dinucleotide - reduced  (cytosol)
   Genes: lpdA or (gcvP and gcvH) or (gcvH and unknown genes
   MetaNetX MNXR2572

14. glycine C-acetyltransferase, EC 2.3.1.29
   Acetyl-CoA + Glycine <=> L-2-amino-3-oxobutanoic acid + Coenzyme A  (cytosol)
   Genes: kbl
   MetaNetX MNXR69171

15. Threonine Aldolase, EC 4.1.2.5
   L-threonine <=> Acetaldehyde + Glycine  (cytosol)
   Genes: HMPREF9456_RS08620
   MetaNetX MNXR5055

16. Threonine Synthase, EC 4.2.3.1
   Water + O-phosphonato-L-homoserine(2-) => hydrogenphosphate + L-threonine  (cytosol)
   Genes: thrC
   KEGG R01466; MetaNetX MNXR104846

17. L-threonine dehydrogenase, EC 1.1.1.103
   Nicotinamide adenine dinucleotide + L-threonine => L-2-amino-3-oxobutanoic acid + proton + Nicotinamide adenine dinucleotide - reduced  (cytosol)
   Genes: HMPREF9456_RS06095
   MetaNetX MNXR69968